Pathway: RNA polymerase - Frischella perrara
KEGG pathway fpp03020
Organism: Frischella perrara (Prokaryotes > Bacteria > other Gammaproteobacteria > Frischella)
Projected from a reference pathway through KEGG orthologs, so not all of it need apply to this organism.
Class: Genetic Information Processing > Transcription

[Genes]
FPB0191_02021: DNA-directed RNA polymerase subunit beta [K03043; EC 2.7.7.6]
FPB0191_02020: DNA-directed RNA polymerase, beta' subunit, predominant form [K03046; EC 2.7.7.6]
FPB0191_00182: DNA-directed RNA polymerase subunit alpha [K03040; EC 2.7.7.6]
FPB0191_00441: DNA-directed RNA polymerase subunit omega [K03060; EC 2.7.7.6]
